Organism: Tinamus guttatus. Proteins placed by automatic annotation (unreviewed entries).

Member: molybdopterin molybdotransferase (EC 2.10.1.1); molybdopterin adenylyltransferase (EC 2.7.7.75). Genes: N309_05084 (A0A099ZGN9)
  adenylyl-molybdopterin + molybdate = Mo-molybdopterin + AMP + H(+) [RHEA:35047]
  molybdopterin + ATP + H(+) = adenylyl-molybdopterin + diphosphate [RHEA:31331]
Member: cyclic pyranopterin monophosphate synthase (EC 4.6.1.17); GTP 3',8-cyclase (EC 4.1.99.22). Genes: N309_05656 (A0A099ZIV8)
  (8S)-3',8-cyclo-7,8-dihydroguanosine 5'-triphosphate = cyclic pyranopterin phosphate + diphosphate [RHEA:49580]
  GTP + AH2 + S-adenosyl-L-methionine = (8S)-3',8-cyclo-7,8-dihydroguanosine 5'-triphosphate + 5'-deoxyadenosine + L-methionine + A + H(+) [RHEA:49576]
Other members. Genes: N309_05657 (A0A099ZLE9)

Pathway: molybdopterin biosynthesis (cofactor biosynthesis) in Tinamus guttatus.
